One subsystem of EMBL GEMs Roseomonas stagni DSM 19981, a genome-scale metabolic model of Roseomonas stagni DSM 19981: 21 reactions and 24 genes.
The model file names no subsystems; reactions are grouped by the subsystem or pathway that their identifiers have in BiGG, VMH, KEGG or MetaCyc, so a group may be only a fragment of its pathway.

reaction | equation | compartment | EC | gene rule | PMID
Adenylosuccinate synthase | L-Aspartate + GTP + IMP -> N6-(1,2-Dicarboxyethyl)-AMP + GDP + 2 H+ + Phosphate | cytosol | 6.3.4.4 | WP_092957645.1 | -
Adenylsuccinate lyase | N6-(1,2-Dicarboxyethyl)-AMP <-> AMP + Fumarate | cytosol | 4.3.2.2 | WP_092957037.1 | -
Adenylosuccinate lyase | (S)-2-[5-Amino-1-(5-phospho-D-ribosyl)imidazole-4-carboxamido]succinate <-> 5-Amino-1-(5-Phospho-D-ribosyl)imidazole-4-carboxamide + Fumarate | cytosol | 4.3.2.2 | WP_092957037.1 | -
Phosphoribosylaminoimidazolecarboxamide formyltransferase | 10-Formyltetrahydrofolate + 5-Amino-1-(5-Phospho-D-ribosyl)imidazole-4-carboxamide <-> 5-Formamido-1-(5-phospho-D-ribosyl)imidazole-4-carboxamide + 5,6,7,8-Tetrahydrofolate | cytosol | 2.1.2.3 | WP_092959858.1 | -
IMP cyclohydrolase | H2O + IMP <-> 5-Formamido-1-(5-phospho-D-ribosyl)imidazole-4-carboxamide | cytosol | 3.5.4.10 | WP_092959858.1 | -
Phosphoribosylglycinamide formyltransferase | 10-Formyltetrahydrofolate + N1-(5-Phospho-D-ribosyl)glycinamide <-> N2-Formyl-N1-(5-phospho-D-ribosyl)glycinamide + H+ + 5,6,7,8-Tetrahydrofolate | cytosol | 2.1.2.2 | WP_092957540.1 or WP_092962536.1 | -
Phosphoribosylformylglycinamidine synthase | ATP + N2-Formyl-N1-(5-phospho-D-ribosyl)glycinamide + L-Glutamine + H2O -> ADP + 2-(Formamido)-N1-(5-phospho-D-ribosyl)acetamidine + L-Glutamate + H+ + Phosphate | cytosol | 6.3.5.3 | WP_092957016.1 or WP_092957019.1 | -
Phosphoribosylaminoimidazole synthase | ATP + 2-(Formamido)-N1-(5-phospho-D-ribosyl)acetamidine -> ADP + 5-amino-1-(5-phospho-D-ribosyl)imidazole + 2 H+ + Phosphate | cytosol | 6.3.3.1 | WP_092956572.1 | -
Aspartate carbamoyltransferase | L-Aspartate + Carbamoyl phosphate -> N-Carbamoyl-L-aspartate + H+ + Phosphate | cytosol | 2.1.3.2 | WP_092957984.1 | -
Dihydroorotase | (S)-Dihydroorotate + H2O <-> N-Carbamoyl-L-aspartate + H+ | cytosol | 3.5.2.3 | WP_092957992.1 or WP_092962998.1 | -
CTP synthase (glutamine) | ATP + L-Glutamine + H2O + UTP -> ADP + CTP + L-Glutamate + 2 H+ + Phosphate | cytosol | 6.3.4.2 | WP_092961770.1 | -
Dihydroorotic acid (menaquinone-8) | (S)-Dihydroorotate + Menaquinone 8 -> Menaquinol 8 + Orotate | cytosol | - | WP_092956448.1 and WP_092956451.1 | -
Orotate phosphoribosyltransferase | Orotidine 5'-phosphate + Diphosphate <-> Orotate + 5-Phospho-alpha-D-ribose 1-diphosphate | cytosol | 2.4.2.10 | WP_092956442.1 or WP_092958382.1 | -
Glutamine phosphoribosyldiphosphate amidotransferase | L-Glutamine + H2O + 5-Phospho-alpha-D-ribose 1-diphosphate -> L-Glutamate + Diphosphate + 5-Phospho-beta-D-ribosylamine | cytosol | 2.4.2.14 | WP_092962556.1 | -
Phosphoribosylglycinamide synthase | ATP + Glycine + 5-Phospho-beta-D-ribosylamine <-> ADP + N1-(5-Phospho-D-ribosyl)glycinamide + H+ + Phosphate | cytosol | 6.3.4.13 | WP_092955948.1 | -
Dihydoorotic acid dehydrogenase  irreversible | (S)-Dihydroorotate + O2 -> Hydrogen peroxide + Orotate | cytosol | 1.3.99.11 | WP_092956448.1 and WP_092956451.1 | -
IMP dehydrogenase | H2O + IMP + NAD+ -> H+ + NADH + Xanthosine 5'-phosphate | cytosol | 1.1.1.205 | WP_092958203.1 or WP_092960622.1 | -
GMP synthase | ATP + Ammonium + Xanthosine 5'-phosphate -> AMP + GMP + 2 H+ + Diphosphate | cytosol | 6.3.5.2 | WP_092960628.1 or WP_092961234.1 | -
GMP synthase | ATP + L-Glutamine + H2O + Xanthosine 5'-phosphate -> AMP + L-Glutamate + GMP + 2 H+ + Diphosphate | cytosol | 6.3.5.2 | WP_092960628.1 or WP_092961234.1 | -
Orotidine-5'-phosphate decarboxylase | H+ + Orotidine 5'-phosphate -> CO2 + UMP | cytosol | 4.1.1.23 | WP_092959675.1 | -
Phosphoribosylaminoimidazolesuccinocarboxamide synthase | 5-amino-1-(5-phospho-D-ribosyl)imidazole-4-carboxylate + L-Aspartate + ATP -> (S)-2-[5-Amino-1-(5-phospho-D-ribosyl)imidazole-4-carboxamido]succinate + ADP + H+ + Phosphate | cytosol | 6.3.2.6 | WP_092957028.1 | -

Subsystem: Purine and Pyrimidine Biosynthesis